EDNRB
Organism: Gallus gallus

Ligands in cell-cell communication lists:
1. EDN1: listed by ConnectomeDB2025; inferred from the human pair; PMID 12972292, 1713452, 2175397, 7524189
2. EDN2: listed by ConnectomeDB2025; inferred from the human pair; PMID 2175397
3. EDN3: listed by ConnectomeDB2025; inferred from the human pair; PMID 11982704, 1713452, 2175397, 7524189, 8001160, 8086489, 8904635